Phytohormone action > brassinosteroid > perception and signal transduction > protein phosphatase (BSU/BSL)
Marchantia polymorpha, MapMan bin assignment (MapMan store resource 538)

Identifier: 11.3.2.2
Parent bin: Phytohormone action > brassinosteroid > perception and signal transduction

Genes assigned to this bin (2):
- mapoly0018s0002
- mapolyy_b0007
